Fluorobenzoate degradation in Pandoraea sputorum
Subsystem of 93222.14 (emmamglass/ProbioticsAndWomensHealth), a genome-scale metabolic model of Pandoraea sputorum. It holds 8 reactions and 11 genes.
The model file names no subsystems; reactions are grouped by the subsystem or pathway that their identifiers have in BiGG, VMH, KEGG or MetaCyc, so a group may be only a fragment of its pathway.
Gene identifiers with a prefix, such as sur:STAUR_0651, appear to be sequence matches in KEGG and can belong to other species.

1. 5-fluoromuconolactone lactonohydrolase, EC 3.1.1.45
   5-Fluoromuconolactone + H2O ⇌ F- + 2 H+ + Maleylacetate  (cytosol)
   Genes: sur:STAUR_0651 or pspu:NA29_02835 or pspu:NA29_12135 or pspu:NA29_07865 or rta:Rta_03090 or mtai:Mtai_v1c03880 or llu:AKJ09_01258 or pspu:NA29_03470

2. 4-fluoromuconolactone lactonohydrolase, EC 3.1.1.45
   4-Fluoromuconolactone + H2O ⇌ 2 H+ + F- + Maleylacetate  (cytosol)
   Genes: sur:STAUR_0651 or pspu:NA29_02835 or pspu:NA29_12135 or pspu:NA29_07865 or rta:Rta_03090 or mtai:Mtai_v1c03880 or llu:AKJ09_01258 or pspu:NA29_03470

3. 4-fluorobenzoate,NADH:oxygen oxidoreductase (1,2-hydroxylating), EC 1.14.12.10
   4-Fluorobenzoate + NADH + O2 + H+ ⇌ 4-Fluorocyclohexadiene-cis,cis-1,2-diol-1-carboxylate + NAD  (cytosol)
   Genes: hoh:Hoch_5279 or ara:Arad_12207

4. 2-fluorobenzoate,NADH:oxygen oxidoreductase (1,2-hydroxylating), EC 1.14.12.10
   2-Fluorobenzoate + NADH + O2 + H+ ⇌ 2-Fluorocyclohexadiene-cis,cis-1,2-diol-1-carboxylate + NAD  (cytosol)
   Genes: hoh:Hoch_5279 or ara:Arad_12207

5. 3-fluorobenzoate,NADH:oxygen oxidoreductase (1,2-hydroxylating), EC 1.14.12.10
   3-Fluorobenzoate + NADH + O2 + H+ ⇌ 3-Fluorocyclohexadiene-cis,cis-1,2-diol-1-carboxylate + NAD  (cytosol)
   Genes: hoh:Hoch_5279 or ara:Arad_12207

6. 2-fluorobenzoate,NADH:oxygen oxidoreductase (1,2-hydroxylating), EC 1.14.12.10
   NADH + O2 + H+ + 2-Fluorobenzoate ⇌ 6-Fluorocyclohexadiene-cis,cis-1,2-diol-1-carboxylate + NAD  (cytosol)
   Genes: hoh:Hoch_5279 or ara:Arad_12207

7. 3-fluorobenzoate,NADH:oxygen oxidoreductase (1,2-hydroxylating), EC 1.14.12.10
   NADH + O2 + H+ + 3-Fluorobenzoate ⇌ 5-Fluorocyclohexadiene-cis,cis-1,2-diol-1-carboxylate + NAD  (cytosol)
   Genes: hoh:Hoch_5279 or ara:Arad_12207

8. 4-fluoromuconolactone lyase (decyclizing), EC 5.5.1.1
   4-Fluoromuconolactone → 3-Fluoro-cis,cis-muconate + H+  (cytosol)
   Genes: mtem:GCE86_07790